DUMP biosynthesis in Neorickettsia findlayensis

Class: Pyrimidine metabolism. Proteins placed by automatic annotation (unreviewed entries).

Sub-pathway: dUMP from dCTP (dUTP route)
Step 1 of 2: dCTP deaminase (EC 3.5.4.13). Genes: dcd (GP480_03920, A0A6P1GAQ4)
  dCTP + H2O + H(+) = dUTP + NH4(+) [RHEA:22680]
Step 2 of 2: dUTP diphosphatase (EC 3.6.1.23). Genes: dut (GP480_03885, A0A6P1GAK9)
  dUTP + H2O = dUMP + diphosphate + H(+) [RHEA:10248]
